A KEGG organism pathway
Organism: Caulobacter flavus (Prokaryotes > Bacteria > Alphaproteobacteria > Caulobacter)
Projected from a reference pathway through KEGG orthologs, so not all of it need apply to this organism.

## Reactions
- Ethylbenzene => Styrene. Ethylbenzene <=> Styrene + 2 H+ (R05424, EC 1.14.12.12). Catalysed by naphthalene 1,2-dioxygenase ferredoxin component: C1707_18695.
- Ethylbenzene => (S)-1-Phenylethanol. Ethylbenzene + Oxygen + NADH + H+ <=> (S)-1-Phenylethanol + NAD+ + H2O (R05425, EC 1.14.12.12). Catalysed by naphthalene 1,2-dioxygenase ferredoxin component: C1707_18695.
- Acetophenone => 2-Hydroxyacetophenone. 2 Acetophenone + Oxygen <=> 2 2-Hydroxyacetophenone (R05427, EC 1.14.12.12). Catalysed by naphthalene 1,2-dioxygenase ferredoxin component: C1707_18695.
- Benzoylacetyl-CoA => Acetyl-CoA + Benzoyl-CoA. Benzoylacetyl-CoA + CoA <=> Benzoyl-CoA + Acetyl-CoA (R05506, EC 2.3.1.16). Catalysed by acetyl-CoA acyltransferase: C1707_03900.
- (S)-1-Phenylethanol => Acetophenone. (S)-1-Phenylethanol + Oxygen + NADH + H+ <=> Acetophenone + NAD+ + 2 H2O (R05426, EC 1.14.12.12). Catalysed by naphthalene 1,2-dioxygenase ferredoxin component: C1707_18695.

The pathway described above: Ethylbenzene degradation - Caulobacter flavus
KEGG pathway cfh00642
Class: Metabolism > Xenobiotics biodegradation and metabolism
